Guanine degradation in Actinia tenebrosa

Class: Purine metabolism. Proteins placed by automatic annotation (unreviewed entries).

Sub-pathway: xanthine from guanine
Step 1 of 1: guanine deaminase (EC 3.5.4.3). Genes: LOC116302311 (A0A6P8IKI4)
  guanine + H2O + H(+) = xanthine + NH4(+) [RHEA:14665]
